Purine nucleoside salvage in Serinicoccus hydrothermalis

Class: Purine metabolism. Proteins placed by automatic annotation (unreviewed entries).

Member: purine-nucleoside phosphorylase (EC 2.4.2.1). Genes: SGUI_3114 (A0A1B1NGG7)
  a purine 2'-deoxy-D-ribonucleoside + phosphate = a purine nucleobase + 2-deoxy-alpha-D-ribose 1-phosphate [RHEA:36431]
